# Streptomycin biosynthesis - Streptomyces violaceus
KEGG pathway sjn00521
Organism: Streptomyces violaceus (Prokaryotes > Bacteria > Actinomycetota > Streptomyces)
The steps and any description are KEGG's general ones. This genome's genes are matched to them by orthology.
Class: Metabolism > Biosynthesis of other secondary metabolites

dTDP-L-Rha biosynthesis, Glc-1P => dTDP-L-Rha (module M00793, complete in this genome)
1. D-Glucose 1-phosphate => dTDP-glucose. dTTP + D-Glucose 1-phosphate <=> Diphosphate + dTDP-glucose (R02328, EC 2.7.7.24). Catalysed by glucose-1-phosphate thymidylyltransferase: rfbA (RI060_18415), RI060_02405.
2. dTDP-glucose => dTDP-4-oxo-6-deoxy-D-glucose. dTDP-glucose <=> dTDP-4-oxo-6-deoxy-D-glucose + H2O (R06513, EC 4.2.1.46). Catalysed by dTDP-glucose 4,6-dehydratase: rfbB (RI060_18250), RI060_41440, rfbB (RI060_02400).
3. dTDP-4-oxo-6-deoxy-D-glucose <=> dTDP-4-dehydro-beta-L-rhamnose (R06514, EC 5.1.3.13). Catalysed by dTDP-4-dehydrorhamnose 3,5-epimerase: rfbC (RI060_36305), rfbC (RI060_02385).
4. dTDP-4-dehydro-beta-L-rhamnose => dTDP-L-rhamnose. dTDP-L-rhamnose + NADP+ <=> dTDP-4-dehydro-beta-L-rhamnose + NADPH + H+ (R02777, EC 1.1.1.133). Catalysed by dTDP-4-dehydrorhamnose reductase: rfbD (RI060_02395).

Further reactions
  D-Glucose 1-phosphate <=> D-Glucose 6-phosphate (R08639, EC 5.4.2.2). Catalysed by phosphoglucomutase: pgm (RI060_41635).
  D-Glucose 6-phosphate <=> 1D-myo-Inositol 3-phosphate (R07324, EC 5.5.1.4). Catalysed by myo-inositol-1-phosphate synthase: RI060_21210, RI060_06830.
  1D-myo-Inositol 3-phosphate => myo-Inositol. 1D-myo-Inositol 3-phosphate + H2O <=> myo-Inositol + Orthophosphate (R01187, EC 3.1.3.25). Catalysed by myo-inositol-1(or 4)-monophosphatase: RI060_40180, RI060_10335.
  myo-Inositol => 2,4,6/3,5-Pentahydroxycyclohexanone. myo-Inositol + NAD+ <=> 2,4,6/3,5-Pentahydroxycyclohexanone + NADH + H+ (R01183, EC 1.1.1.18). Catalysed by myo-inositol 2-dehydrogenase / D-chiro-inositol 1-dehydrogenase: RI060_42060, RI060_01980, RI060_05300, RI060_05315, RI060_07825.
  D-Glucose => D-Glucose 6-phosphate. ATP + D-Glucose <=> ADP + D-Glucose 6-phosphate (R00299, EC 2.7.1.2). Catalysed by glucokinase: RI060_23445, RI060_31320, RI060_38205, RI060_07815.

Modules complete in this genome
  dTDP-L-Rha biosynthesis, Glc-1P => dTDP-L-Rha (M00793)
